Calvin cycle

Organism: Ipomoea triloba
Source: Plant Reactome R-ITR-1119519; GO: reductive pentose-phosphate cycle (GO:0019253)

Inferred computationally, by protein orthology, from the curated rice pathway; names of forms and residue numbers follow that pathway's proteins.

Parent pathway: Carbohydrate metabolism

Steps (the source gives no order; links and order are inferred where one step's product is used by another):

Step 1. Sedoheptulose-bisphosphatase
Reaction: H2O + D-sedoheptulose-1,7-bisphosphate → Pi + D-sedoheptulose-7-phosphate
Takes place in: plastid stroma
Enzyme or catalyst: Homologues of Fructose-1,6-bisphosphatase (LOC_Os04g16680), sedoheptulose-bisphosphatase activity (EC 3.1.3.37)
Where:
  D-sedoheptulose-1,7-bisphosphate = sedoheptulose 1,7-bisphosphate(4-)
  D-sedoheptulose-7-phosphate = sedoheptulose 7-phosphate(2-)
  Homologues of Fructose-1,6-bisphosphatase (LOC_Os04g16680) = any of LOC116018849, LOC116011882
Followed by: step 2

Step 2. Transketolase
Reaction: D-glyceraldehyde-3-phosphate + D-sedoheptulose-7-phosphate → D-ribose-5-phosphate + D-xylulose-5-phosphate
Takes place in: plastid stroma
Enzyme or catalyst: LOC116015521, transketolase activity (EC 2.2.1.1)
Where:
  D-glyceraldehyde-3-phosphate = glyceraldehyde 3-phosphate
  D-ribose-5-phosphate = aldehydo-D-ribose 5-phosphate
Followed by: step 12, step 3

Step 3. Ribose 5-phosphate epimerase
Reaction: D-ribose-5-phosphate → D-ribulose-5-phosphate
Takes place in: plastid stroma
Enzyme or catalyst: Ribose-5-phosphate isomerase, ribose-5-phosphate isomerase activity (EC 5.3.1.6)
Where:
  Ribose-5-phosphate isomerase = any of LOC116029979, LOC116026267
Followed by: step 4

Step 4. Phosphoribulokinase
Reaction: D-ribulose-5-phosphate + ATP → D-ribulose-1,5-bisphosphate + ADP
Takes place in: plastid stroma
Enzyme or catalyst: LOC116022297, phosphoribulokinase activity (EC 2.7.1.19)
Where:
  D-ribulose-1,5-bisphosphate = D-ribose 1,5-bisphosphate
Followed by: step 5

Step 5. Ribulose-bisphosphate carboxylase
Reaction: D-ribulose-1,5-bisphosphate + CO2 + H2O → 3PG + H+
Takes place in: plastid stroma
Enzyme or catalyst: Homologues of ribulose bisphosphate carboxylase small chain (LOC_OS12G17600.1), ribulose-bisphosphate carboxylase activity (EC 4.1.1.39)
Where:
  3PG = 3-phosphonato-D-glycerate(3-)
  Homologues of ribulose bisphosphate carboxylase small chain (LOC_OS12G17600.1) = any of LOC115996309, LOC116012798
Followed by: step 6

Step 6. 1,3-bisphospho-D-glycerate + ADP <=> 3-phosphoglycerate + ATP
Reaction: 3PG + ATP → ADP + 1,3-Bisphospho-D-glycerate
Takes place in: plastid stroma
Enzyme or catalyst: phosphoglycerate kinase, phosphoglycerate kinase activity (EC 2.7.2.3)
Where:
  1,3-Bisphospho-D-glycerate = 3-phosphonato-D-glyceroyl phosphate(4-)
  phosphoglycerate kinase = any of LOC116019121, LOC116019127
Follows, from another pathway: D-glyceraldehyde 3-phosphate + NAD+ + orthophosphate <=> 1,3-bisphospho-D-glycerate + NADH + H+ [cytosol] (in Cytosolic glycolysis)
Followed by: step 7

Step 7. Glyceraldehyde-3-phosphate dehydrogenase (NAD(P)) (phosphorylating)
Reaction: 1,3-Bisphospho-D-glycerate + NAD(P)H → D-glyceraldehyde-3-phosphate + NAD(P)+ + Pi
Takes place in: plastid stroma
Enzyme or catalyst: LOC115996603, glyceraldehyde-3-phosphate dehydrogenase (phosphorylating, [NAD(P)+] ) activity (EC 1.2.1.59)
Where:
  NAD(P)H = any of NADH, NADPH
  NAD(P)+ = any of NAD+, NADP+
Follows, from another pathway: 1,3-bisphospho-D-glycerate + ADP <=> 3-phosphoglycerate + ATP [cytosol] (in Cytosolic glycolysis)
Followed by: step 2, step 8, step 9, step 11

Step 8. D-glyceraldehyde 3-phosphate <=> dihydroxyacetone phosphate
Reaction: D-glyceraldehyde-3-phosphate → DHAP
Takes place in: plastid stroma
Enzyme or catalyst: Triosephosphate isomerase, triose-phosphate isomerase activity (EC 5.3.1.1)
Where:
  DHAP = glycerone phosphate(2-)
  Triosephosphate isomerase = any of Homologues of triosephosphate isomerase (LOC_OS09G36450.1), Homologues of Triosephosphate isomerase (LOC_Os01g62420)
  Homologues of triosephosphate isomerase (LOC_OS09G36450.1) = any of LOC115998079, LOC116032215
  Homologues of Triosephosphate isomerase (LOC_Os01g62420) = any of LOC116012071, itb07g11350
Follows, from another pathway: Fructose 1,6-bisphosphate <=> dihydroxyacetone phosphate + glyceraldehyde 3-phosphate [cytosol] (in Cytosolic glycolysis)
Followed by: step 9

Step 9. Fructose 1,6-bisphosphate <=> dihydroxyacetone phosphate + glyceraldehyde 3-phosphate
Reaction: DHAP + D-glyceraldehyde-3-phosphate → D-Fructose 1,6-bisphosphate
Takes place in: plastid stroma
Enzyme or catalyst: fructose-bisphospate aldolase, fructose-bisphosphate aldolase activity (EC 4.1.2.13)
Where:
  D-Fructose 1,6-bisphosphate = beta-D-fructofuranose 1,6-bisphosphate(4-)
  fructose-bisphospate aldolase = any of LOC116031969, LOC116016943, LOC116011334, Homologues of fructose-bisphospate aldolase (LOC_OS01G67860.1), LOC116007400
  Homologues of fructose-bisphospate aldolase (LOC_OS01G67860.1) = any of LOC116015406, LOC116030136
Follows, from another pathway: D-glyceraldehyde 3-phosphate + NAD+ + orthophosphate <=> 1,3-bisphospho-D-glycerate + NADH + H+ [cytosol] (in Cytosolic glycolysis)
Followed by: step 10

Step 10. Fructose-bisphosphatase
Reaction: D-Fructose 1,6-bisphosphate + H2O → Fru(6)P + Pi
Takes place in: plastid stroma
Enzyme or catalyst: fructose-1,6-bisphosphatase, fructose 1,6-bisphosphate 1-phosphatase activity (EC 3.1.3.11)
Where:
  Fru(6)P = D-fructofuranose 6-phosphate(2-)
  fructose-1,6-bisphosphatase = any of Homologues of fructose-1,6-bisphosphatase (LOC_OS03G16050.1), LOC116031650
  Homologues of fructose-1,6-bisphosphatase (LOC_OS03G16050.1) = any of LOC116006445, itb15g07990
Follows, from another pathway: Fructose 1,6-bisphosphate <=> dihydroxyacetone phosphate + glyceraldehyde 3-phosphate [cytosol] (in Cytosolic glycolysis)
Followed by: step 11

Step 11. Transketolase
Reaction: Fru(6)P + D-glyceraldehyde-3-phosphate → D-xylulose-5-phosphate + D-erythrose-4-phosphate
Takes place in: plastid stroma
Enzyme or catalyst: LOC116015521, transketolase activity (EC 2.2.1.1)
Followed by: step 12

Step 12. ribulose phosphate 3-epimerase
Reaction: D-xylulose-5-phosphate → D-ribulose-5-phosphate
Takes place in: plastid stroma
Enzyme or catalyst: ribulose-phosphate 3-epimerase, D-ribulose-phosphate 3-epimerase activity (EC 5.1.3.1)
Where:
  ribulose-phosphate 3-epimerase = any of itb03g00160, LOC115996747
Followed by: step 4

Members (26): LOC115996309, LOC115996603, LOC115996747, LOC115998079, LOC116006445, LOC116007400, LOC116011334, LOC116011882, LOC116012071, LOC116012798, LOC116015406, LOC116015521, LOC116016943, LOC116018849, LOC116019121, LOC116019127, LOC116022297, LOC116026267, LOC116029979, LOC116030136, LOC116031650, LOC116031969, LOC116032215, itb03g00160, itb07g11350, itb15g07990